Glycerophospholipid metabolism in Kamptonema sp. PCC 6506
Subsystem of Oscillatoria_sp__PCC_6506__Oscillatoria_sp__PCC_9029_net_KBase_model (jackmeersman/ComputationalBiologyResearch), a genome-scale metabolic model of Kamptonema sp. PCC 6506. It holds 7 reactions and 6 genes.
The model file names no subsystems; reactions are grouped by the subsystem or pathway that their identifiers have in BiGG, VMH, KEGG or MetaCyc, so a group may be only a fragment of its pathway.

reaction | equation | compartment | EC | gene rule | PMID
sn-Glycero-3-phosphocholine glycerophosphohydrolase | H2O + Glycerophosphocholine -> H+ + Glycerol-3-phosphate + Choline | cytosol_0 | 3.1.4.2, 3.1.4.46 | kb|g.595.peg.699 | -
sn-Glycerol-3-phosphate:NADP+ 2-oxidoreductase | NADP + Glycerol-3-phosphate <-> NADPH + H+ + Glycerone-phosphate | cytosol_0 | 1.1.1.94 | ((kb|g.595.peg.4852)) or ((kb|g.595.peg.4852)) | -
sn-Glycerol-3-phosphate:NAD+ 2-oxidoreductase | NAD + Glycerol-3-phosphate <-> NADH + H+ + Glycerone-phosphate | cytosol_0 | 1.1.1.8, 1.1.1.94 | ((kb|g.595.peg.4852)) or ((kb|g.595.peg.4852)) | -
Phosphatidylcholine:sterol O-acyltransferase | Sterol + Lecithin <-> 2-Lysolecithin + Steryl ester | cytosol_0 | 2.3.1.43 | kb|g.595.peg.4252 | -
CTP:ethanolamine-phosphate cytidylyltransferase | CTP + Phosphoethanolamine <-> PPi + CDPethanolamine | cytosol_0 | 2.7.7.14 | kb|g.595.peg.2367 or kb|g.595.peg.5323 | -
sn-Glycero-3-phosphoethanolamine glycerophosphohydrolase | H2O + Glycerophosphoethanolamine -> H+ + Glycerol-3-phosphate + Aminoethanol | cytosol_0 | 3.1.4.2, 3.1.4.46 | kb|g.595.peg.699 | -
ethanolamine ammonia lyase acetaldehyde forming | Aminoethanol -> NH3 + Acetaldehyde | cytosol_0 | 4.3.1.7 | kb|g.595.peg.3904 | -

Genes: kb|g.595.peg.3904, kb|g.595.peg.4852, kb|g.595.peg.699, kb|g.595.peg.4252, kb|g.595.peg.2367, kb|g.595.peg.5323